MapMan bin: Lipid metabolism > lipid degradation > fatty acid degradation > auxiliary degradation activities
Species: Vanilla planifolia
Database: MapMan bin assignment (PLAZA 5.0)
Identifier: 5.7.3.5
Parent bin: Lipid metabolism > lipid degradation > fatty acid degradation
Child terms with annotated genes: Lipid metabolism > lipid degradation > fatty acid degradation > auxiliary degradation activities > dodecenoyl-CoA isomerase (1); Lipid metabolism > lipid degradation > fatty acid degradation > auxiliary degradation activities > dienoyl-CoA isomerase (1); Lipid metabolism > lipid degradation > fatty acid degradation > auxiliary degradation activities > dienoyl-CoA reductase (1); Lipid metabolism > lipid degradation > fatty acid degradation > auxiliary degradation activities > acyl-CoA thioesterase (2)

Lipid metabolism > lipid degradation > fatty acid degradation > auxiliary degradation activities > dodecenoyl-CoA isomerase (1):
- HPP92_005485

Lipid metabolism > lipid degradation > fatty acid degradation > auxiliary degradation activities > dienoyl-CoA isomerase (1):
HPP92_000335

Lipid metabolism > lipid degradation > fatty acid degradation > auxiliary degradation activities > dienoyl-CoA reductase (1):
- HPP92_026361

Lipid metabolism > lipid degradation > fatty acid degradation > auxiliary degradation activities > acyl-CoA thioesterase (2):
HPP92_015116 HPP92_015110
